# CYP39A1
Organism: Homo sapiens
Evidence: text mining, prediction, high-throughput screens or automatic expansion of pathway diagrams; not curated as such by hand
Identifier: Q9NYL5
Protein name: 24-hydroxycholesterol 7-alpha-hydroxylase

Text-mined or predicted regulation:
- Transcription factors without a cited paper, each regulates transcription of CYP39A1: BACH2 [ReMap, DoRothEA confidence D]; CTCF, EGR1, FOS, TFAP2C [PAZAR, DoRothEA confidence D]; FOXA1 [HOCOMOCO, PAZAR, DoRothEA confidence C]